L-phenylalanine biosynthesis in Roseateles toxinivorans

Class: Amino-acid biosynthesis. Proteins placed by automatic annotation (unreviewed entries).

Sub-pathway: phenylpyruvate from prephenate
Step 1 of 1: prephenate dehydratase (EC 4.2.1.51); chorismate mutase (EC 5.4.99.5). Genes: DES47_10514 (A0A4R6QI45)
  prephenate + H(+) = 3-phenylpyruvate + CO2 + H2O [RHEA:21648]
  chorismate = prephenate [RHEA:13897]
